Target: Arid1b
Organism: Rattus norvegicus (translated from human by orthology)
Identifier: A0A0G2JVD3

Regulation collected from pathway and interaction resources:
1. Atr acts on Arid1b [SPIKE; PMID 18077418]
2. A6HC66 regulates transcription of Arid1b [HTRIdb, PAZAR, ReMap, DoRothEA confidence B; PMID 19828020, 21447827]
3. A0A0G2JSI8 regulates transcription of Arid1b [HOCOMOCO, HTRIdb, ReMap, DoRothEA confidence C; PMID 20610535]
4. Foxp3 regulates transcription of Arid1b [HTRIdb; PMID 20554955]
5. Binding partners, no direction known: A6JNT8 [HINT, HPRD, IntAct, Lit-BM-17, SPIKE; PMID 11988099, 12200431, 35271311, 36950384, 15170388, 20086098, 21118156, 17145710]; Smad9 [HPRD, SPIKE; PMID 15231748]; Smarca2 [HINT, HPRD, IntAct, SPIKE; PMID 12200431, 36950384, 17145710]